# O-Antigen repeat unit biosynthesis - Microbacterium oryzae
KEGG pathway moj00542
Organism: Microbacterium oryzae (Prokaryotes > Bacteria > Actinomycetota > Microbacterium)
The steps and any description are KEGG's general ones. This genome's genes are matched to them by orthology.
Class: Metabolism > Glycan biosynthesis and metabolism

[Genes]
- D7D94_06620: undecaprenyl/decaprenyl-phosphate alpha-N-acetylglucosaminyl 1-phosphate transferase [K02851; EC 2.7.8.33, 2.7.8.35]
